A KEGG organism pathway
Organism: Methylocystis hydrogenophila (Prokaryotes > Bacteria > Alphaproteobacteria > Methylocystis)
Derived from the reference map by orthology, which does not show that the pathway is active here.

Genes
BN69_1259: Preprotein translocase, SecY subunit [K03076]
BN69_1983: Preprotein translocase, SecE subunit [K03073]
BN69_0008: Protein-export membrane protein, SecF [K03074]
BN69_0009: Protein-export membrane protein, SecD [K12257]
BN69_0010: Preprotein translocase, YajC subunit [K03210]
oxaA (BN69_2799): Membrane protein OxaA [K03217]
secA (BN69_0767): Protein translocase subunit secA [K03070; EC 7.4.2.8]
secB (BN69_2159): Protein-export protein SecB [K03071]
BN69_2103: Signal recognition particle protein [K03106; EC 3.6.5.4]
BN69_2758: Signal recognition particle-docking protein FtsY [K03110]
BN69_1397: Arsenite-activated ATPase ArsA [K01551; EC 7.3.2.7, 7.3.-.-]
tatA (BN69_0065): Sec-independent protein translocase protein, TatA/E subunit [K03116]
tatB (BN69_0066): Sec-independent protein translocase protein, TatB subunit [K03117]
tatC (BN69_0067): Sec-independent protein translocase, TatC subunit [K03118]
BN69_1067: Signal peptidase I [K03100; EC 3.4.21.89]
lspA (BN69_1323): Lipoprotein signal peptidase [K03101; EC 3.4.23.36]

Name of this pathway: Protein export - Methylocystis hydrogenophila
KEGG pathway msc03060
Class: Genetic Information Processing > Folding, sorting and degradation
